Organism: Sequoiadendron giganteum
Source: MapMan bin assignment (PLAZA 5.0)

Genes assigned to this bin (4):
SEGI_04650, SEGI_24538, SEGI_37824, SEGI_11374

MapMan bin: Chromatin organisation > post-translational histone modification > histone lysine methylation > class-V histone methyltransferase (Suvar)
Identifier: 12.3.3.6
Parent bin: Chromatin organisation > post-translational histone modification > histone lysine methylation
